A KEGG organism pathway
Organism: Polynucleobacter necessarius (Prokaryotes > Bacteria > Betaproteobacteria > Polynucleobacter)
Derived from the reference map by orthology, which does not show that the pathway is active here.
Only part of this genome's gene assignments is listed here.

Reactions:
  D-Glucose 1-phosphate <=> UDP-glucose. UTP + D-Glucose 1-phosphate <=> Diphosphate + UDP-glucose (R00289, EC 2.7.7.9). Catalysed by UTP--glucose-1-phosphate uridylyltransferase: Pnec_1435.
  D-Glucose 1-phosphate <=> alpha-D-Glucose 6-phosphate (R00959, EC 5.4.2.2). Catalysed by phosphomannomutase / phosphoglucomutase: Pnec_0781.

This pathway is Galactose metabolism - Polynucleobacter necessarius.
KEGG pathway pne00052
Class: Metabolism > Carbohydrate metabolism
